A KEGG organism pathway
Organism: Condylostylus longicornis (Eukaryotes > Animals > Insects > Diptera)
Projected from a reference pathway through KEGG orthologs, so not all of it need apply to this organism.

## Interactions and regulation (reference wiring, genes placed by orthology)
  Col4a1/129605642 [COL2A]/129615015 [COL4A] activates mys/129605188 [ITGB1].
  LanB2 group (LanB2, LanB1, wb, LanA) activates mys/129605188 [ITGB1].
  Col4a1/129605642 [COL2A]/129615015 [COL4A] activates mys/129605188 [ITGB1].
  LanB2 group activates mys/129605188 [ITGB1].
  LanB2 group activates mys/129605188 [ITGB1].
  129615243 [THBS2S] activates mys/129605188 [ITGB1].
  Col4a1/129605642 [COL2A]/129615015 [COL4A] activates mys/129605188 [ITGB1].
  Col4a1/129605642 [COL2A]/129615015 [COL4A] activates mys/129605188 [ITGB1].
  LanB2 group activates mys/129605188 [ITGB1].
  LanB2 group activates 129611293 [SV2]/129614497 [SV2]/129615712 [SV2].
  Col4a1/129605642 [COL2A]/129615015 [COL4A] activates mys/129605188 [ITGB1].
  Col4a1/129605642 [COL2A]/129615015 [COL4A] activates mys/129605188 [ITGB1].
  LanB2 group activates mys/129605188 [ITGB1].
  LanB2 group activates Dg.
  LanB2 group activates mys/129605188 [ITGB1].

## Genes
  129605642: collagen alpha-1(I) chain-like [K19719]
  Col4a1 (129614984): collagen alpha-1(IV) chain [K06237]
  129615015: collagen alpha-3(IV) chain-like [K06237]
  wb (129612344): laminin subunit alpha-1 [K05637]
  LanA (129615830): laminin subunit alpha [K06240]
  LanB1 (129609633): laminin subunit beta-1 isoform X1 [K05636]
  LanB2 (129610100): laminin subunit gamma-1 [K05635]
  129615243: cartilage oligomeric matrix protein-like [K04659]
  129609258: uncharacterized protein LOC129609258 [K03900]
  129605188: integrin beta-PS-like [K05719]
  mys (129616793): integrin beta-PS isoform X1 [K05719]
  129611293: synaptic vesicle glycoprotein 2B [K06258]
  129614497: synaptic vesicle glycoprotein 2B-like [K06258]
  129615712: synaptic vesicle glycoprotein 2A-like [K06258]
  Dg (129605753): uncharacterized protein LOC129605753 isoform X1 [K06265]

This pathway is ECM-receptor interaction - Condylostylus longicornis.
KEGG pathway clon04512
Class: Environmental Information Processing > Signaling molecules and interaction
